Pantothenate/CoA biosynthesis in Flammeovirga MY04

Genome GCF_001682195.2 (Bacteroidota); 7 of 13 orthologous groups present.

- PanB, Ketopantoate hydroxymethyltransferase (COG0413; EC 2.1.2.11): MY04_RS16085 (WP_066211259.1, 272 aa)
- PanD, Aspartate 1-decarboxylase (COG0853; EC 4.1.1.11): MY04_RS08370 (WP_066208563.1, 116 aa)
- GadA, Aspartate 1-decarboxylase (COG0076; EC 4.1.1.11): MY04_RS20390 (WP_066213550.1, 408 aa)
- PanC, Pantothenate synthetase (pantoate--beta-alanine ligase, AMP-forming) (COG0414; EC 6.3.2.1): MY04_RS07010 (WP_066208028.1, 285 aa)
- CoaBC, Phosphopantothenoylcysteine synthetase (COG0452; EC 4.1.1.36;EC 6.3.2.5): MY04_RS01885 (WP_066205508.1, 402 aa)
- CoaD, Phosphopantetheine adenylyltransferase (COG0669; EC 2.7.7.3): MY04_RS19970 (WP_066212689.1, 153 aa)
- CoaE, Dephospho-CoA kinase (COG0237; EC 2.7.1.24): MY04_RS15645 (WP_066211092.1, 202 aa)
Not found in this genome: PanE (COG1893), aPPS (COG1701), CoaA (COG1072), PanK (COG5146), PoK (COG1829), CAB4 (COG1019)
